Organism: Ornithinimicrobium humiphilum. Proteins placed by automatic annotation (unreviewed entries).

Sub-pathway: D-fructose 6-phosphate from N-acetylneuraminate
Step 3 of 5: N-acylglucosamine-6-phosphate 2-epimerase (EC 5.1.3.9). Genes: nanE (FB476_2835, A0A543K7P9)
  an N-acyl-D-glucosamine 6-phosphate = an N-acyl-D-mannosamine 6-phosphate [RHEA:23932]
Step 5 of 5: glucosamine-6-phosphate deaminase (EC 3.5.99.6). Genes: nagB (FB476_2834, A0A543K7P0)
  alpha-D-glucosamine 6-phosphate + H2O = beta-D-fructose 6-phosphate + NH4(+) [RHEA:12172]

Pathway: N-acetylneuraminate degradation (amino-sugar metabolism) in Ornithinimicrobium humiphilum.
